Organism: Cicer arietinum

Inferred computationally, by protein orthology, from the curated rice pathway; names of forms and residue numbers follow that pathway's proteins.

Steps, following the curated links (steps without a link are placed after those that make their inputs):

(1) O2+L-aspartate->H2O2+iminoaspartate
Inputs: L-Asp [cytosol] + O2 [cytosol]
Outputs: iminoaspartate [cytoplasm] + H2O2 [cytosol]
Enzyme or catalyst: Ca_12560 [cytosol], oxidoreductase activity, acting on the CH-NH2 group of donors, oxygen as acceptor (EC 1.4.3)
Where:
  L-Asp = L-aspartate(1-)
  iminoaspartate = iminoaspartic acid
Followed by: step 2

(2) iminoaspartate+dihydroxy-acetone-phosphate->quinolinate+H2O+phosphate
Inputs: iminoaspartate [cytoplasm] + DHAP [cytosol]
Outputs: 2 H2O [cytosol] + Pi [cytosol] + QUIN [cytosol]
Enzyme or catalyst: Ca_08804 [cytosol], quinolinate synthetase A activity
Where:
  DHAP = glycerone phosphate(2-)
  QUIN = quinolinate(2-)
Followed by: step 3

(3) Nicotinate-nucleotide pyrophosphorylase (carboxylating)
Inputs: PRPP + QUIN
Outputs: CO2 + PPi + NAMN
Location: cytosol
Enzyme or catalyst: Homologues of nicotinate-nucleotide pyrophosphorylase (LOC_OS09G38060.1), nicotinate-nucleotide diphosphorylase (carboxylating) activity (EC 2.4.2.19)
Where:
  PRPP = 5-O-phosphonato-alpha-D-ribofuranosyl diphosphate(5-)
  NAMN = nicotinate D-ribonucleotide(2-)
  Homologues of nicotinate-nucleotide pyrophosphorylase (LOC_OS09G38060.1) = any of Ca_13146, Ca_13145

(4) NAD(+) synthetase (glutamine-hydrolysing)
Inputs: ATP + H2O + L-Gln + NAAD
Outputs: AMP + L-Glu + NAD+ + PPi
Location: cytosol
Enzyme or catalyst: Ca_05856, NAD+ synthase (glutamine-hydrolyzing) activity (EC 6.3.5.1)
Where:
  L-Gln = L-glutamine zwitterion
  NAAD = deamido-NAD(2-)
  L-Glu = L-glutamate(1-)

Genes (5): Ca_05856, Ca_08804, Ca_12560, Ca_13145, Ca_13146

Name of the pathway: NAD biosynthesis I (from aspartate)
Plant Reactome R-CAR-1119384

Part of: Cofactor biosyntheses